# External stimuli response > light > UV-A/blue light > phototropin-mediated photoperception > phototropin signalling factor (RPT2)

Organism: Schrenkiella parvula
Source: MapMan bin assignment (PLAZA 5.0)

Genes assigned to this bin (1):
- Sp4g13070

Identifier: 26.1.2.2.4
Parent bin: External stimuli response > light > UV-A/blue light > phototropin-mediated photoperception
